Asthma - Artibeus jamaicensis (Jamaican fruit-eating bat)
KEGG pathway ajm05310
Organism: Artibeus jamaicensis (Jamaican fruit-eating bat) (Eukaryotes > Animals > Mammals > Chiroptera)
Derived from the reference map by orthology, which does not show that the pathway is active here.
Class: Human Diseases > Immune disease

## Interactions and regulation (reference wiring, genes placed by orthology)
  119035699 [MHC2] group (119035699 [MHC2], 119038537 [MHC2], 119040562 [MHC2], 119040793 [MHC2], 119040794 [MHC2], 119048626 [MHC2], 119049925 [MHC2], 119052984 [MHC2], 119052987 [MHC2], 119055692 [MHC2], 119055693 [MHC2], 119055694 [MHC2], 119056744 [MHC2], 119056745 [MHC2], 119057940 [MHC2], 119060698 [MHC2], 119061214 [MHC2], 119062087 [MHC2]) activates 119048495 [TRBV]/119048496 [TRBV].
  CD40LG activates CD40.

## Genes
  TNF (119053704): tumor necrosis factor isoform X1 [K03156]
  CD40 (119063314): tumor necrosis factor receptor superfamily member 5 isoform X1 [K03160]
  CD40LG (119058100): CD40 ligand [K03161]
  IL3 (119037702): interleukin-3 [K04736]
  IL5 (119037705): LOW QUALITY PROTEIN: interleukin-5 [K05428]
  IL4 (119037707): interleukin-4 [K05430]
  IL9 (119044156): interleukin-9 [K05432]
  IL13 (119037706): interleukin-13 [K05435]
  IL10 (119056783): interleukin-10 [K05443]
  119035699: MHC class II antigen [K06752]
  119038537: MHC class II antigen [K06752]
  119040562: SLA class II histocompatibility antigen, DQ haplotype D alpha chain-like [K06752]
  119040793: SLA class II histocompatibility antigen, DQ haplotype D alpha chain-like [K06752]
  119040794: MHC class II antigen [K06752]
  119048626: MHC class II antigen [K06752]
  119049925: HLA class II histocompatibility antigen, DR alpha chain-like [K06752]
  119052984: MHC class II antigen [K06752]
  119052987: MHC class II antigen [K06752]
  119055692: DLA class II histocompatibility antigen, DR-1 beta chain-like [K06752]
  119055693: MHC class II antigen [K06752]
  119055694: HLA class II histocompatibility antigen, DR alpha chain-like [K06752]
  119056744: MHC class II antigen [K06752]
  119056745: MHC class II antigen [K06752]
  119057940: SLA class II histocompatibility antigen, DQ haplotype D alpha chain-like [K06752]
  119060698: LOW QUALITY PROTEIN: HLA class II histocompatibility antigen, DP alpha 1 chain-like [K06752]
  119061214: H-2 class II histocompatibility antigen, A-D beta chain-like [K06752]
  119062087: MHC class II antigen [K06752]
  FCER1G (119052576): high affinity immunoglobulin epsilon receptor subunit gamma [K07983]
  FCER1A (119036680): high affinity immunoglobulin epsilon receptor subunit alpha [K08089]
  MS4A2 (119043715): high affinity immunoglobulin epsilon receptor subunit beta [K08090]
  119048495: T-cell receptor beta chain V region [K10785]
  119048496: T-cell receptor beta chain V region [K10785]
  EPX (119062672): eosinophil peroxidase [K10788; EC 1.11.1.7]
  119065321: eotaxin-like [K16597]
